# Amino acid metabolism > degradation > aromatic amino acid > tyrosine > homogentisate dioxygenase

Organism: Chlamydomonas reinhardtii
Source: MapMan bin assignment (PLAZA 5.0)

Genes assigned to this bin (1):
- CHLRE_02g091200v5 (uncharacterized protein)

Identifier: 4.2.8.4.2
Parent bin: Amino acid metabolism > degradation > aromatic amino acid > tyrosine
